Sulfate assimilation in Syncephalastrum racemosum

Class: Sulfur metabolism. Proteins placed by automatic annotation (unreviewed entries).

Member: sulfate adenylyltransferase (EC 2.7.7.4); adenylyl-sulfate kinase (EC 2.7.1.25). Genes: MET3 (BCR43DRAFT_302542, A0A1X2H9Z2)
  sulfate + ATP + H(+) = adenosine 5'-phosphosulfate + diphosphate [RHEA:18133]
  adenosine 5'-phosphosulfate + ATP = 3'-phosphoadenylyl sulfate + ADP + H(+) [RHEA:24152]
